Organism: Alistipes dispar. Proteins placed by automatic annotation (unreviewed entries).

Sub-pathway: iminoaspartate from L-aspartate (oxidase route)
Step 1 of 1: L-aspartate oxidase (EC 1.4.3.16). Genes: A5CPEGH6_15670 (A0A4Y1X373)
  L-aspartate + O2 = iminosuccinate + H2O2 [RHEA:25876]

Sub-pathway: quinolinate from iminoaspartate
Step 1 of 1: quinolinate synthase (EC 2.5.1.72). Genes: nadA (A5CPEGH6_11840, A0A4Y1X207)
  iminosuccinate + dihydroxyacetone phosphate = quinolinate + phosphate + 2 H2O + H(+) [RHEA:25888]

Sub-pathway: nicotinate D-ribonucleotide from quinolinate
Step 1 of 1: nicotinate-nucleotide diphosphorylase (carboxylating) (EC 2.4.2.19). Genes: A5CPEGH6_17780 (A0A4Y1X1X3)
  nicotinate beta-D-ribonucleotide + CO2 + diphosphate = quinolinate + 5-phospho-alpha-D-ribose 1-diphosphate + 2 H(+) [RHEA:12733]

Sub-pathway: deamido-NAD(+) from nicotinate D-ribonucleotide
Step 1 of 1: nicotinate-nucleotide adenylyltransferase (EC 2.7.7.18). Genes: nadD (A5CPEGH6_23950, A0A4Y1X376)
  nicotinate beta-D-ribonucleotide + ATP + H(+) = deamido-NAD(+) + diphosphate [RHEA:22860]

Sub-pathway: NAD(+) from deamido-NAD(+) (L-Gln route)
Step 1 of 1: NAD(+) synthase (glutamine-hydrolyzing) (EC 6.3.5.1). Genes: A5CPEGH6_05490 (A0A4Y1WY60), nadE (A5CPEGH6_17890, A0A4Y1X1H7)
  deamido-NAD(+) + L-glutamine + ATP + H2O = L-glutamate + AMP + diphosphate + NAD(+) + H(+) [RHEA:24384]

Pathway: NAD(+) biosynthesis (cofactor biosynthesis) in Alistipes dispar.
